AGORA2 Staphylococcus capitis SK14: Naphthalene degradation
Organism: Staphylococcus capitis SK14
3 reactions and 1 gene.

- 4-Hydroxymethylsalicylate + 2 H+ + NADH + O2 → 4-Hydroxymethylcatechol + CO2 + H2O + NAD+ in the cytosol. salicylate,NADH:oxygen oxidoreductase (EC 1.14.13.1), encoded by STACA0001_RS01555.
- 2 H+ + m-Cresotic acid + NADH + O2 → 4-Methylcatechol + CO2 + H2O + NAD+ in the cytosol. salicylate,NADH:oxygen oxidoreductase (EC 1.14.13.1), encoded by STACA0001_RS01555.
- 3-Methylsalicylate + 2 H+ + NADH + O2 → 3-Methylcatechol + CO2 + H2O + NAD+ in the cytosol. salicylate,NADH:oxygen oxidoreductase (EC 1.14.13.1), encoded by STACA0001_RS01555.